L-phenylalanine degradation in Diaporthe helianthi

Class: Amino-acid degradation. Proteins placed by automatic annotation (unreviewed entries).

Sub-pathway: acetoacetate and fumarate from L-phenylalanine
Step 6 of 6: fumarylacetoacetase (EC 3.7.1.2). Genes: DHEL01_v206189 (A0A2P5HYT4), DHEL01_v205516 (A0A2P5I0S9)
  4-fumarylacetoacetate + H2O = acetoacetate + fumarate + H(+) [RHEA:10244]

Not placed at a step:
Other members. Genes: DHEL01_v208220 (A0A2P5HT33), DHEL01_v203888 (A0A2P5I5H6), DHEL01_v203147 (A0A2P5I7J4)
